Pyridoxine 5'-phosphate biosynthesis in Vreelandella subterranea

Class: Cofactor biosynthesis. Proteins placed by automatic annotation (unreviewed entries).

Sub-pathway: pyridoxine 5'-phosphate from D-erythrose 4-phosphate
Step 2 of 5: 4-phosphoerythronate dehydrogenase (EC 1.1.1.290). Genes: pdxB (SAMN04487958_102422, A0A1H9RJ86)
  4-phospho-D-erythronate + NAD(+) = (R)-3-hydroxy-2-oxo-4-phosphooxybutanoate + NADH + H(+) [RHEA:18829]
Step 3 of 5: phosphoserine transaminase (EC 2.6.1.52). Genes: serC (SAMN04487958_11237, A0A1H9W391)
  4-(phosphooxy)-L-threonine + 2-oxoglutarate = (R)-3-hydroxy-2-oxo-4-phosphooxybutanoate + L-glutamate [RHEA:16573]
  O-phospho-L-serine + 2-oxoglutarate = 3-phosphooxypyruvate + L-glutamate [RHEA:14329]
Step 4 of 5: 4-hydroxythreonine-4-phosphate dehydrogenase (EC 1.1.1.262). Genes: pdxA (SAMN04487958_10365, A0A1H9S524)
  4-(phosphooxy)-L-threonine + NAD(+) = 3-amino-2-oxopropyl phosphate + CO2 + NADH [RHEA:32275]
Step 5 of 5: pyridoxine 5'-phosphate synthase (EC 2.6.99.2). Genes: pdxJ (SAMN04487958_10234, A0A1H9QPP6)
  3-amino-2-oxopropyl phosphate + 1-deoxy-D-xylulose 5-phosphate = pyridoxine 5'-phosphate + phosphate + 2 H2O + H(+) [RHEA:15265]
